Organism: Chanos chanos. Proteins placed by automatic annotation (unreviewed entries).

Member: thymidylate synthase (EC 2.1.1.45). Genes: tyms (A0A6J2VXB9)
  dUMP + (6R)-5,10-methylene-5,6,7,8-tetrahydrofolate = 7,8-dihydrofolate + dTMP [RHEA:12104]

Pathway: dTTP biosynthesis (pyrimidine metabolism) in Chanos chanos.
